Organism: Granulibacter bethesdensis CGDNIH1. Proteins placed by automatic annotation (unreviewed entries).

Member: molybdopterin synthase (EC 2.8.1.12). Genes: GbCGDNIH1_2087 (Q0BQB7)
  2 [molybdopterin-synthase sulfur-carrier protein]-C-terminal-Gly-aminoethanethioate + cyclic pyranopterin phosphate + H2O = molybdopterin + 2 [molybdopterin-synthase sulfur-carrier protein]-C-terminal Gly-Gly + 2 H(+) [RHEA:26333]
Member: molybdopterin molybdotransferase (EC 2.10.1.1). Genes: GbCGDNIH1_0817 (Q0BTY7)
  adenylyl-molybdopterin + molybdate = Mo-molybdopterin + AMP + H(+) [RHEA:35047]
Member: GTP 3',8-cyclase (EC 4.1.99.22). Genes: moaA (GbCGDNIH1_0592, Q0BUL2)
  GTP + AH2 + S-adenosyl-L-methionine = (8S)-3',8-cyclo-7,8-dihydroguanosine 5'-triphosphate + 5'-deoxyadenosine + L-methionine + A + H(+) [RHEA:49576]
Member: cyclic pyranopterin monophosphate synthase (EC 4.6.1.17). Genes: moaC (GbCGDNIH1_0818, Q0BTY6)
  (8S)-3',8-cyclo-7,8-dihydroguanosine 5'-triphosphate = cyclic pyranopterin phosphate + diphosphate [RHEA:49580]
Other members. Genes: GbCGDNIH1_1853 (Q0BR01)

Pathway: molybdopterin biosynthesis (cofactor biosynthesis) in Granulibacter bethesdensis CGDNIH1.
